A KEGG organism pathway
Organism: Fictibacillus enclensis (Prokaryotes > Bacteria > Bacilli > Fictibacillus)
Projected from a reference pathway through KEGG orthologs, so not all of it need apply to this organism.
Only part of this genome's gene assignments is listed here.

[Reaction sequence 1 (genes listed for only part of it)]
1) Phosphoenolpyruvate + D-Erythrose 4-phosphate => 2-Dehydro-3-deoxy-D-arabino-heptonate 7-phosphate. Phosphoenolpyruvate + D-Erythrose 4-phosphate + H2O <=> 2-Dehydro-3-deoxy-D-arabino-heptonate 7-phosphate + Orthophosphate (R01826, EC 2.5.1.54). Catalysed by 3-deoxy-7-phosphoheptulonate synthase / chorismate mutase: QNH15_12655.
2) 2-Dehydro-3-deoxy-D-arabino-heptonate 7-phosphate => 3-Dehydroquinate. 2-Dehydro-3-deoxy-D-arabino-heptonate 7-phosphate <=> 3-Dehydroquinate + Orthophosphate (R03083, EC 4.2.3.4). Catalysed by 3-dehydroquinate synthase: aroB (QNH15_12665).
3) 3-Dehydroquinate <=> 3-Dehydroshikimate. 3-Dehydroquinate <=> 3-Dehydroshikimate + H2O (R03084, EC 4.2.1.10). Catalysed by 3-dehydroquinate dehydratase II: aroQ (QNH15_15100).
4) 3-Dehydroshikimate <=> Shikimate. Shikimate + NADP+ <=> 3-Dehydroshikimate + NADPH + H+ (R02413, EC 1.1.1.25). Catalysed by shikimate dehydrogenase: aroE (QNH15_15755).
5) Shikimate => Shikimate 3-phosphate. Reaction R02412.
6) Shikimate 3-phosphate <=> 5-O-(1-Carboxyvinyl)-3-phosphoshikimate. Phosphoenolpyruvate + Shikimate 3-phosphate <=> Orthophosphate + 5-O-(1-Carboxyvinyl)-3-phosphoshikimate (R03460, EC 2.5.1.19). Catalysed by 3-phosphoshikimate 1-carboxyvinyltransferase: aroA (QNH15_12675).
7) 5-O-(1-Carboxyvinyl)-3-phosphoshikimate => Chorismate. 5-O-(1-Carboxyvinyl)-3-phosphoshikimate <=> Chorismate + Orthophosphate (R01714, EC 4.2.3.5). Catalysed by chorismate synthase: aroC (QNH15_12660).

[Further reactions]
Chorismate => Anthranilate. Chorismate + Ammonia <=> Anthranilate + Pyruvate + H2O (R00985, EC 4.1.3.27). Catalysed by anthranilate synthase component I: trpE (QNH15_20435).
Chorismate => Anthranilate. Chorismate + L-Glutamine <=> Anthranilate + Pyruvate + L-Glutamate (R00986, EC 4.1.3.27). Catalysed by anthranilate synthase component I: trpE.
Anthranilate <=> N-(5-Phospho-D-ribosyl)anthranilate. N-(5-Phospho-D-ribosyl)anthranilate + Diphosphate <=> Anthranilate + 5-Phospho-alpha-D-ribose 1-diphosphate (R01073, EC 2.4.2.18). Catalysed by anthranilate phosphoribosyltransferase: trpD (QNH15_14335).
1-(2-Carboxyphenylamino)-1-deoxy-D-ribulose 5-phosphate <=> Indoleglycerol phosphate. 1-(2-Carboxyphenylamino)-1-deoxy-D-ribulose 5-phosphate <=> Indoleglycerol phosphate + CO2 + H2O (R03508, EC 4.1.1.48). Catalysed by indole-3-glycerol phosphate synthase: trpC (QNH15_14330).
Indoleglycerol phosphate <=> L-Tryptophan. L-Serine + Indoleglycerol phosphate <=> L-Tryptophan + D-Glyceraldehyde 3-phosphate + H2O (R02722, EC 4.2.1.20). Catalysed by tryptophan synthase alpha chain: trpA (QNH15_14315); tryptophan synthase beta chain: trpB (QNH15_14320).
Chorismate <=> Prephenate (R01715, EC 5.4.99.5). Catalysed by 3-deoxy-7-phosphoheptulonate synthase / chorismate mutase: QNH15_12655.
Prephenate => Phenylpyruvate. Prephenate <=> Phenylpyruvate + H2O + CO2 (R01373, EC 4.2.1.51). Catalysed by prephenate dehydratase: pheA (QNH15_03780).
Phenylpyruvate <=> L-Phenylalanine. L-Phenylalanine + 2-Oxoglutarate <=> Phenylpyruvate + L-Glutamate (R00694, EC 2.6.1.1, 2.6.1.9). Catalysed by aspartate aminotransferase: QNH15_14190; histidinol-phosphate aminotransferase: hisC (QNH15_14310).
3-(4-Hydroxyphenyl)pyruvate <=> L-Tyrosine. L-Tyrosine + 2-Oxoglutarate <=> 3-(4-Hydroxyphenyl)pyruvate + L-Glutamate (R00734, EC 2.6.1.1, 2.6.1.9). Catalysed by aspartate aminotransferase: QNH15_14190; histidinol-phosphate aminotransferase: hisC.
L-Arogenate => L-Phenylalanine. L-Arogenate <=> L-Phenylalanine + H2O + CO2 (R00691, EC 4.2.1.51). Catalysed by prephenate dehydratase: pheA.
Indoleglycerol phosphate <=> Indole. Indoleglycerol phosphate <=> Indole + D-Glyceraldehyde 3-phosphate (R02340, EC 4.2.1.20). Catalysed by tryptophan synthase alpha chain: trpA; tryptophan synthase beta chain: trpB.
Indole => L-Tryptophan. L-Serine + Indole <=> L-Tryptophan + H2O (R00674, EC 4.2.1.20). Catalysed by tryptophan synthase alpha chain: trpA; tryptophan synthase beta chain: trpB.
L-Phenylalanine <=> Phenylpyruvate. L-Phenylalanine + H2O + NAD+ <=> Phenylpyruvate + Ammonia + NADH + H+ (R00688, EC 1.4.1.20). Catalysed by phenylalanine dehydrogenase: QNH15_05240.
3-(4-Hydroxyphenyl)pyruvate <=> L-Tyrosine. L-Tyrosine + H2O + NAD+ <=> 3-(4-Hydroxyphenyl)pyruvate + Ammonia + NADH + H+ (R09830, EC 1.4.1.20). Catalysed by phenylalanine dehydrogenase: QNH15_05240.

The pathway described above: Phenylalanine, tyrosine and tryptophan biosynthesis - Fictibacillus enclensis
KEGG pathway fec00400
Class: Metabolism > Amino acid metabolism

[Modules complete in this genome]
Shikimate pathway, phosphoenolpyruvate + erythrose-4P => chorismate (M00022)
